Organism: Lactonifactor longoviformis DSM 17459. Proteins placed by automatic annotation (unreviewed entries).

Member: aldose 1-epimerase (EC 5.1.3.3). Genes: SAMN02745158_01785 (A0A1M4WXD9)
  alpha-D-glucose = beta-D-glucose [RHEA:10264]

Pathway: hexose metabolism (carbohydrate metabolism) in Lactonifactor longoviformis DSM 17459.
